FMN biosynthesis in Paenibacillus agri

Class: Cofactor biosynthesis. Proteins placed by automatic annotation (unreviewed entries).

Sub-pathway: FMN from riboflavin (ATP route)
Step 1 of 1: riboflavin kinase (EC 2.7.1.26); FAD synthase (EC 2.7.7.2). Genes: HPT30_13610 (A0A850EJ30)
  riboflavin + ATP = FMN + ADP + H(+) [RHEA:14357]
  FMN + ATP + H(+) = FAD + diphosphate [RHEA:17237]
